# Lipoic acid metabolism - Kwoniella botswanensis
KEGG pathway kbo00785
Organism: Kwoniella botswanensis (Eukaryotes > Fungi > Basidiomycetes > Tremellomycetes)
Derived from the reference map by orthology, which does not show that the pathway is active here.
Only part of this genome's gene assignments is listed here.
Class: Metabolism > Metabolism of cofactors and vitamins

Glycine cleavage system (module M00621, partly present)
1. Glycine + Lipoylprotein => [Protein]-S8-aminomethyldihydrolipoyllysine + CO2. Reaction R03425.
2. [Protein]-S8-aminomethyldihydrolipoyllysine + Tetrahydrofolate <=> Dihydrolipoylprotein + 5,10-Methylenetetrahydrofolate + Ammonia (R04125, EC 2.1.2.10). Catalysed by glycine cleavage system T protein (aminomethyltransferase): L199_000516 (90011503).
3. Dihydrolipoylprotein <=> Lipoylprotein. Dihydrolipoylprotein + NAD+ <=> Lipoylprotein + NADH + H+ (R03815, EC 1.8.1.4). Catalysed by dihydrolipoyl dehydrogenase: L199_007211 (90018195).
4. From the substrate of step 2: Glycine + Tetrahydrofolate => Ammonia + 5,10-Methylenetetrahydrofolate. Glycine + Tetrahydrofolate + NAD+ <=> 5,10-Methylenetetrahydrofolate + Ammonia + CO2 + NADH + H+ (R01221, EC 1.4.1.27). Catalysed by dihydrolipoyl dehydrogenase: L199_007211; glycine cleavage system T protein (aminomethyltransferase): L199_000516.

Lipoic acid biosynthesis, plants and bacteria, octanoyl-ACP => dihydrolipoyl-E2/H (module M00881, partly present)
1. Octanoyl-[acp] => [Lipoyl-carrier protein E2]-N6-octanoyl-L-lysine. Reaction R12427.
2. [Lipoyl-carrier protein E2]-N6-octanoyl-L-lysine => Enzyme N6-(dihydrolipoyl)lysine. [Lipoyl-carrier protein E2]-N6-octanoyl-L-lysine + [Fe-S] cluster scaffold protein carrying a [4Fe-4S]2+ cluster + 2 S-Adenosyl-L-methionine + 2 Reduced [2Fe-2S] ferredoxin + 8 H+ <=> Enzyme N6-(dihydrolipoyl)lysine + [Fe-S] cluster scaffold protein + 2 Hydrogen sulfide + 4 Fe2+ + 2 L-Methionine + 2 5'-Deoxyadenosine + 2 Oxidized [2Fe-2S] ferredoxin (R12423, EC 2.8.1.8). Catalysed by lipoyl synthase: L199_005701 (90016685).
3. From the substrate of step 1: Octanoyl-[acp] => [Glycine cleavage system H]-N6-octanoyl-L-lysine. Reaction R12428.
4. [Glycine cleavage system H]-N6-octanoyl-L-lysine => Dihydrolipoylprotein. [Glycine cleavage system H]-N6-octanoyl-L-lysine + [Fe-S] cluster scaffold protein carrying a [4Fe-4S]2+ cluster + 2 S-Adenosyl-L-methionine + 2 Reduced [2Fe-2S] ferredoxin + 8 H+ <=> Dihydrolipoylprotein + [Fe-S] cluster scaffold protein + 2 Hydrogen sulfide + 4 Fe2+ + 2 L-Methionine + 2 5'-Deoxyadenosine + 2 Oxidized [2Fe-2S] ferredoxin (R12424, EC 2.8.1.8). Catalysed by lipoyl synthase: L199_005701.

Further reactions
Pyruvate + Thiamin diphosphate => 2-(alpha-Hydroxyethyl)thiamine diphosphate. Pyruvate + Thiamin diphosphate <=> 2-(alpha-Hydroxyethyl)thiamine diphosphate + CO2 (R00014, EC 1.2.4.1). Catalysed by pyruvate dehydrogenase E1 component subunit alpha: L199_006923 (90017907).
2-(alpha-Hydroxyethyl)thiamine diphosphate + Enzyme N6-(lipoyl)lysine <=> [Dihydrolipoyllysine-residue acetyltransferase] S-acetyldihydrolipoyllysine + Thiamin diphosphate (R03270, EC 1.2.4.1). Catalysed by pyruvate dehydrogenase E1 component subunit alpha: L199_006923.
Enzyme N6-(dihydrolipoyl)lysine <=> Enzyme N6-(lipoyl)lysine. Enzyme N6-(dihydrolipoyl)lysine + NAD+ <=> Enzyme N6-(lipoyl)lysine + NADH + H+ (R07618, EC 1.8.1.4). Catalysed by dihydrolipoyl dehydrogenase: L199_007211.
2-Oxoglutarate + Thiamin diphosphate => 3-Carboxy-1-hydroxypropyl-ThPP. 2-Oxoglutarate + Thiamin diphosphate <=> 3-Carboxy-1-hydroxypropyl-ThPP + CO2 (R00621, EC 1.2.4.2). Catalysed by 2-oxoglutarate dehydrogenase E1 component: L199_008434 (90019418).
3-Carboxy-1-hydroxypropyl-ThPP + Enzyme N6-(lipoyl)lysine <=> [Dihydrolipoyllysine-residue succinyltransferase] S-succinyldihydrolipoyllysine + Thiamin diphosphate (R03316, EC 1.2.4.2). Catalysed by 2-oxoglutarate dehydrogenase E1 component: L199_008434.
Links Thiamin diphosphate + 3-Methyl-2-oxobutanoic acid and 2-Methyl-1-hydroxypropyl-ThPP. 3-Methyl-2-oxobutanoic acid + Thiamin diphosphate <=> 2-Methyl-1-hydroxypropyl-ThPP + CO2 (R07599, EC 1.2.4.4). Catalysed by 2-oxoisovalerate dehydrogenase E1 component subunit alpha: L199_004323 (90015307).
Links 2-Methyl-1-hydroxypropyl-ThPP + Enzyme N6-(lipoyl)lysine and Thiamin diphosphate + [Dihydrolipoyllysine-residue (2-methylpropanoyl)transferase] S-(2-methylpropanoyl)dihydrolipoyllysine. 2-Methyl-1-hydroxypropyl-ThPP + Enzyme N6-(lipoyl)lysine <=> [Dihydrolipoyllysine-residue (2-methylpropanoyl)transferase] S-(2-methylpropanoyl)dihydrolipoyllysine + Thiamin diphosphate (R07600, EC 1.2.4.4). Catalysed by 2-oxoisovalerate dehydrogenase E1 component subunit alpha: L199_004323.
Links Thiamin diphosphate + 4-Methyl-2-oxopentanoate and 3-Methyl-1-hydroxybutyl-ThPP. 4-Methyl-2-oxopentanoate + Thiamin diphosphate <=> 3-Methyl-1-hydroxybutyl-ThPP + CO2 (R07601, EC 1.2.4.4). Catalysed by 2-oxoisovalerate dehydrogenase E1 component subunit alpha: L199_004323.
Links 3-Methyl-1-hydroxybutyl-ThPP + Enzyme N6-(lipoyl)lysine and Thiamin diphosphate + [Dihydrolipoyllysine-residue (2-methylpropanoyl)transferase] S-(3-methylbutanoyl)dihydrolipoyllysine. 3-Methyl-1-hydroxybutyl-ThPP + Enzyme N6-(lipoyl)lysine <=> [Dihydrolipoyllysine-residue (2-methylpropanoyl)transferase] S-(3-methylbutanoyl)dihydrolipoyllysine + Thiamin diphosphate (R07602, EC 1.2.4.4). Catalysed by 2-oxoisovalerate dehydrogenase E1 component subunit alpha: L199_004323.
Links Thiamin diphosphate + (S)-3-Methyl-2-oxopentanoic acid and 2-Methyl-1-hydroxybutyl-ThPP. (S)-3-Methyl-2-oxopentanoic acid + Thiamin diphosphate <=> 2-Methyl-1-hydroxybutyl-ThPP + CO2 (R07603, EC 1.2.4.4). Catalysed by 2-oxoisovalerate dehydrogenase E1 component subunit alpha: L199_004323.
Links 2-Methyl-1-hydroxybutyl-ThPP + Enzyme N6-(lipoyl)lysine and Thiamin diphosphate + [Dihydrolipoyllysine-residue (2-methylpropanoyl)transferase] S-(2-methylbutanoyl)dihydrolipoyllysine. 2-Methyl-1-hydroxybutyl-ThPP + Enzyme N6-(lipoyl)lysine <=> [Dihydrolipoyllysine-residue (2-methylpropanoyl)transferase] S-(2-methylbutanoyl)dihydrolipoyllysine + Thiamin diphosphate (R07604, EC 1.2.4.4). Catalysed by 2-oxoisovalerate dehydrogenase E1 component subunit alpha: L199_004323.
[Dihydrolipoyllysine-residue succinyltransferase] S-glutaryldihydrolipoyllysine => Enzyme N6-(dihydrolipoyl)lysine + Glutaryl-CoA. Glutaryl-CoA + Enzyme N6-(dihydrolipoyl)lysine <=> CoA + [Dihydrolipoyllysine-residue succinyltransferase] S-glutaryldihydrolipoyllysine (R02571, EC 2.3.1.61). Catalysed by 2-oxoglutarate dehydrogenase E2 component (dihydrolipoamide succinyltransferase): L199_008531 (90019515).
[Dihydrolipoyllysine-residue succinyltransferase] S-succinyldihydrolipoyllysine => Succinyl-CoA + Enzyme N6-(dihydrolipoyl)lysine. Succinyl-CoA + Enzyme N6-(dihydrolipoyl)lysine <=> CoA + [Dihydrolipoyllysine-residue succinyltransferase] S-succinyldihydrolipoyllysine (R02570, EC 2.3.1.61). Catalysed by 2-oxoglutarate dehydrogenase E2 component (dihydrolipoamide succinyltransferase): L199_008531.

Modules complete in this genome
Lipoic acid biosynthesis, eukaryotes, octanoyl-ACP => dihydrolipoyl-H (M00882)
